MapMan bin: Carbohydrate metabolism > starch metabolism > degradation > hydrolysis and phosphorolysis > amylase activities
Species: Fragaria vesca
Database: MapMan bin assignment (PLAZA 5.0)
Identifier: 3.2.3.3.1
Parent bin: Carbohydrate metabolism > starch metabolism > degradation > hydrolysis and phosphorolysis
Child terms with annotated genes: Carbohydrate metabolism > starch metabolism > degradation > hydrolysis and phosphorolysis > amylase activities > alpha amylase (4); Carbohydrate metabolism > starch metabolism > degradation > hydrolysis and phosphorolysis > amylase activities > beta amylase (5)

Carbohydrate metabolism > starch metabolism > degradation > hydrolysis and phosphorolysis > amylase activities > alpha amylase (4):
- FvH4_2g06030
- FvH4_2g37840
- FvH4_4g31910
- FvH4_6g46930

Carbohydrate metabolism > starch metabolism > degradation > hydrolysis and phosphorolysis > amylase activities > beta amylase (5):
FvH4_3g29220 FvH4_4g05230 FvH4_4g17180 FvH4_5g20800 FvH4_7g14220
